Organism: Proteus myxofaciens ATCC 19692. Proteins placed by automatic annotation (unreviewed entries).

Member: long-chain-acyl-CoA dehydrogenase (EC 1.3.8.8); medium-chain acyl-CoA dehydrogenase (EC 1.3.8.7). Genes: M983_2479 (A0A198FIE3)
  a long-chain 2,3-saturated fatty acyl-CoA + oxidized [electron-transfer flavoprotein] + H(+) = a long-chain (2E)-enoyl-CoA + reduced [electron-transfer flavoprotein] [RHEA:17721]
  a medium-chain 2,3-saturated fatty acyl-CoA + oxidized [electron-transfer flavoprotein] + H(+) = a medium-chain (2E)-enoyl-CoA + reduced [electron-transfer flavoprotein] [RHEA:14477]
Member: acetyl-CoA C-acyltransferase (EC 2.3.1.16). Genes: fadI (M983_0630, A0A198GG86)
  an acyl-CoA + acetyl-CoA = a 3-oxoacyl-CoA + CoA [RHEA:21564]
Member: 3-hydroxyacyl-CoA dehydrogenase (EC 1.1.1.35). Genes: M983_2061 (A0A198FS55), M983_0629 (A0A198GE86)
  a (3S)-3-hydroxyacyl-CoA + NAD(+) = a 3-oxoacyl-CoA + NADH + H(+) [RHEA:22432]

Pathway: fatty acid beta-oxidation (lipid metabolism) in Proteus myxofaciens ATCC 19692.
